Transferases: transferring nitrogenous groups (EC 2.6) in the metabolic network rhea_STAA8 of Staphylococcus aureus (strain NCTC 8325 / PS 47)

- adenosylmethionine--8-amino-7-oxononanoate transaminase: (7R,8S)-7,8-diammoniononanoate + S-adenosyl-4-methylsulfanyl-2-oxobutanoate <=> S-adenosyl-L-methionine + (8S)-8-amino-7-oxononanoate [generic compartment 1]. Genes: SAOUHSC_02715. EC 2.6.1.62
- histidinol-phosphate transaminase: 2-oxoglutarate + L-histidinol phosphate <=> 3-(imidazol-4-yl)-2-oxopropyl phosphate + L-glutamate [generic compartment 1]. Genes: SAOUHSC_00733. EC 2.6.1.9
